Coenzyme A biosynthesis in Georgenia yuyongxinii

Class: Cofactor biosynthesis. Proteins placed by automatic annotation (unreviewed entries).

Sub-pathway: CoA from (R)-pantothenate
Step 1 of 5: pantothenate kinase (EC 2.7.1.33). Genes: coaA (FJ693_09025, A0A552WTA6)
  (R)-pantothenate + ATP = (R)-4'-phosphopantothenate + ADP + H(+) [RHEA:16373]
Step 3 of 5: phosphopantothenoylcysteine decarboxylase (EC 4.1.1.36); phosphopantothenate--cysteine ligase (CTP) (EC 6.3.2.5). Genes: coaBC (FJ693_03510, A0A552WVM3)
  N-[(R)-4-phosphopantothenoyl]-L-cysteine + H(+) = (R)-4'-phosphopantetheine + CO2 [RHEA:16793]
  (R)-4'-phosphopantothenate + L-cysteine + CTP = N-[(R)-4-phosphopantothenoyl]-L-cysteine + CMP + diphosphate + H(+) [RHEA:19397]
Step 4 of 5: pantetheine-phosphate adenylyltransferase (EC 2.7.7.3). Genes: coaD (FJ693_08070, A0A552WTD1)
  (R)-4'-phosphopantetheine + ATP + H(+) = 3'-dephospho-CoA + diphosphate [RHEA:19801]
Step 5 of 5: dephospho-CoA kinase (EC 2.7.1.24). Genes: coaE (FJ693_15300, A0A552WNC0)
  3'-dephospho-CoA + ATP = ADP + CoA + H(+) [RHEA:18245]
